MapMan bin: Solute transport > carrier-mediated transport > BART superfamily > AEC family > auxin efflux transporter (PIN)
Species: Calamus simplicifolius
Database: MapMan bin assignment (PLAZA 5.0)
Identifier: 24.2.5.2.1
Parent bin: Solute transport > carrier-mediated transport > BART superfamily > AEC family

Genes assigned to this bin (19):
CALSI_Maker00003364, CALSI_Maker00004400, CALSI_Maker00004842, CALSI_Maker00005176, CALSI_Maker00006086, CALSI_Maker00012222, CALSI_Maker00013557, CALSI_Maker00013930, CALSI_Maker00017580, CALSI_Maker00026778, CALSI_Maker00026785, CALSI_Maker00029663, CALSI_Maker00033752, CALSI_Maker00034116, CALSI_Maker00035385, CALSI_Maker00037191, CALSI_Maker00038702, CALSI_Maker00044755, CALSI_Maker00050656
